DTTP biosynthesis in Halorubrum lacusprofundi ATCC 49239

Class: Pyrimidine metabolism. Proteins placed by automatic annotation (unreviewed entries).

Member: thymidylate synthase (EC 2.1.1.45). Genes: thyA (Hlac_2166, B9LR89)
  dUMP + (6R)-5,10-methylene-5,6,7,8-tetrahydrofolate = 7,8-dihydrofolate + dTMP [RHEA:12104]
